Pyridoxine 5'-phosphate biosynthesis in Flagellimonas flava

Class: Cofactor biosynthesis. Proteins placed by automatic annotation (unreviewed entries).

Sub-pathway: pyridoxine 5'-phosphate from D-erythrose 4-phosphate
Step 3 of 5: phosphoserine transaminase (EC 2.6.1.52). Genes: serC (SAMN04488116_0997, A0A1M5IXX3)
  O-phospho-L-serine + 2-oxoglutarate = 3-phosphooxypyruvate + L-glutamate [RHEA:14329]
  4-(phosphooxy)-L-threonine + 2-oxoglutarate = (R)-3-hydroxy-2-oxo-4-phosphooxybutanoate + L-glutamate [RHEA:16573]
Step 5 of 5: pyridoxine 5'-phosphate synthase (EC 2.6.99.2). Genes: pdxJ (SAMN04488116_2569, A0A1M5MYN6)
  3-amino-2-oxopropyl phosphate + 1-deoxy-D-xylulose 5-phosphate = pyridoxine 5'-phosphate + phosphate + 2 H2O + H(+) [RHEA:15265]
